Mugineic acid biosynthesis

Organism: Arachis ipaensis
Source: Plant Reactome R-AIP-9025754

Inferred computationally, by protein orthology, from the curated rice pathway; names of forms and residue numbers follow that pathway's proteins.

Part of: Response to iron deficiency

Steps (the source gives no order; links and order are inferred where one step's product is used by another):

(1) Synthesis of SAM
Reaction: L-Met + H2O + ATP -> PPi + AdoMet + Pi
Takes place in: cytosol
Enzyme or catalyst: Homologues of SAM Synthase, methionine adenosyltransferase activity (EC 2.5.1.6)
Where:
  L-Met = L-methionine zwitterion
  AdoMet = S-adenosyl-L-methionine zwitterion
  Homologues of SAM Synthase = any of Araip.R525U, Araip.XJS45, Araip.WY7N2
Next: step 2

(2) Synthesis of nicotianamine
Reaction: AdoMet -> 5'-methylthioadenosine + nicotianamine
Takes place in: cytosol
Enzyme or catalyst: Araip.V8DUY, nicotianamine synthase activity (EC 2.5.1.43)
Where:
  5'-methylthioadenosine = 5'-S-methyl-5'-thioadenosine
  nicotianamine = (S,S,S)-nicotianamine

Participating genes (4): Araip.R525U, Araip.V8DUY, Araip.WY7N2, Araip.XJS45